Organism: Nitrosomonas supralitoralis. Proteins placed by automatic annotation (unreviewed entries).

Member: glucose-1-phosphate adenylyltransferase (EC 2.7.7.27). Genes: glgC (C7H79_01675, A0A2P7NZ71)
  alpha-D-glucose 1-phosphate + ATP + H(+) = ADP-alpha-D-glucose + diphosphate [RHEA:12120]
Member: starch synthase (EC 2.4.1.21). Genes: glgA (C7H79_01695, A0A2P7NZ84)
  [(1->4)-alpha-D-glucosyl](n) + ADP-alpha-D-glucose = [(1->4)-alpha-D-glucosyl](n+1) + ADP + H(+) [RHEA:18189]
Other members. Genes: glgB (C7H79_01670, A0A2P7NZ50)

Pathway: glycogen biosynthesis (glycan biosynthesis) in Nitrosomonas supralitoralis.
